Organism: Mus musculus (translated from human by orthology)

Regulation collected from pathway and interaction resources:
- Gsk3b (Glycogen synthase kinase-3 beta) activates [this gene product] [REACH, RLIMS-P, SIGNOR, Sparser, iPTMnet; PMID 21440083, 22679108, 23058914, 24903325, 25821947, 27588498]
- Csnk2a1 (Casein kinase II subunit alpha) acts on [this gene product] [PhosphoSite, iPTMnet; PMID 18708529, 19904978, 25821947]
- Cdk4 (Cyclin-dependent kinase 4) activates [this gene product] [SIGNOR, Sparser; PMID 23469153]
- Dach2 (Dachshund homolog 2) activates [this gene product] [SPIKE; PMID 14695375]
- Rad23b (Lysine-specific demethylase RAD23B) inhibits [this gene product] [SIGNOR; PMID 17662948]
- Wwtr1 (WW domain-containing transcription regulator protein 1) activates [this gene product] [HPRD, SIGNOR, Wang; PMID 16300735]
- Signalling regulators without a cited paper, each activates [this gene product]: Foxo1 [Wang]
- Signalling regulators without a cited paper, each inhibits [this gene product]: Smad1 [Wang]
- Pou3f2 (POU domain, class 3, transcription factor 2) induces transcription of [this gene product] [ExTRI, GEREDB, TRRUST, DoRothEA confidence D; PMID 15465489, 16179863, 22290434]
- Nkx3-2 (Homeobox protein Nkx-3.2) represses transcription of [this gene product] [ExTRI, GEREDB, NTNU.Curated; PMID 18796301, 22768305]
- Creb1 (Cyclic AMP-responsive element-binding protein 1) induces transcription of [this gene product] [SIGNOR; PMID 21902831]
- E2f4 (Transcription factor E2F4) regulates transcription of [this gene product] [HTRIdb; PMID 17531812]
- Gli2 (Transcription activator GLI2) induces transcription of [this gene product] [GEREDB, TFactS; PMID 15039437]
- Max (Protein max) induces transcription of [this gene product] [ExTRI, GEREDB, NTNU.Curated; PMID 12095979]
- Myc (Myc proto-oncogene protein) induces transcription of [this gene product] [ExTRI, GEREDB, NTNU.Curated; PMID 12095979]
- Mycn (N-myc proto-oncogene protein) induces transcription of [this gene product] [ExTRI, NTNU.Curated; PMID 12095979]
- Pbx1 (Pre-B-cell leukemia transcription factor 1) induces transcription of [this gene product] [Pavlidis2021; PMID 18849531]
- Sox9 (Transcription factor SOX-9) represses transcription of [this gene product] [ExTRI, NTNU.Curated; PMID 22768305]
- Binding partners, no direction known: Abl1 [DOMINO, SPIKE; PMID 17474147]; Fyn [DOMINO, SPIKE; PMID 17474147]; Grb2 [DOMINO, SPIKE; PMID 17474147]; Ipo13 [HINT, HuRI; PMID 15143176]; Nck1 [DOMINO, SPIKE; PMID 17474147]; Pou3f2 [Lit-BM-17, SPIKE; PMID 11029584]; Sox10 [HINT, HPRD, Lit-BM-17; PMID 11029584, 12668617, 10942418]; Src [DOMINO, SPIKE; PMID 17474147]; Trim28 [BioGRID, SPIKE; PMID 16945326, 20032463]

Target: Pax3
Identifier: Q8BRF1